Organism: Bifidobacterium apri. Proteins placed by automatic annotation (unreviewed entries).

Sub-pathway: L-glutamate 5-semialdehyde from L-glutamate
Step 1 of 2: glutamate 5-kinase (EC 2.7.2.11). Genes: proB (DSM100238_0607, A0A6A2VYG9)
  L-glutamate + ATP = L-glutamyl 5-phosphate + ADP [RHEA:14877]
Step 2 of 2: glutamate-5-semialdehyde dehydrogenase (EC 1.2.1.41). Genes: proA (DSM100238_1622, A0A6A2VDH0)
  L-glutamate 5-semialdehyde + phosphate + NADP(+) = L-glutamyl 5-phosphate + NADPH + H(+) [RHEA:19541]

Sub-pathway: L-proline from L-glutamate 5-semialdehyde
Step 1 of 1: pyrroline-5-carboxylate reductase (EC 1.5.1.2). Genes: proC (DSM100238_0026, A0A6A2W2X9)
  L-proline + NAD(+) = (S)-1-pyrroline-5-carboxylate + NADH + 2 H(+) [RHEA:14105]
  L-proline + NADP(+) = (S)-1-pyrroline-5-carboxylate + NADPH + 2 H(+) [RHEA:14109]

Pathway: L-proline biosynthesis (amino-acid biosynthesis) in Bifidobacterium apri.
